Glycogen biosynthesis in Drosophila mojavensis

Class: Glycan biosynthesis. Proteins placed by automatic annotation (unreviewed entries).

Member: glycogen(starch) synthase (EC 2.4.1.11). Genes: Dmoj\GI23664 (Dmoj_GI23664, B4KDK1)
  [(1->4)-alpha-D-glucosyl](n) + UDP-alpha-D-glucose = [(1->4)-alpha-D-glucosyl](n+1) + UDP + H(+) [RHEA:18549]
Member: UTP--glucose-1-phosphate uridylyltransferase (EC 2.7.7.9). Genes: Dmoj\GI13203 (Dmoj_GI13203, B4KVE6)
  alpha-D-glucose 1-phosphate + UTP + H(+) = UDP-alpha-D-glucose + diphosphate [RHEA:19889]
